Protein modification > phosphorylation > protein aspartate phosphatase superfamily > FCP phosphatase families > subcluster D phosphatase
Cucumis sativus, MapMan bin assignment (MapMan store resource 536)

Identifier: 18.4.26.1.2
Parent bin: Protein modification > phosphorylation > protein aspartate phosphatase superfamily > FCP phosphatase families

Genes assigned to this bin (1):
- csav3_6g051130
